83262.18 (emmamglass/ProbioticsAndWomensHealth): Glycine, serine and threonine metabolism
Organism: Mycobacteroides immunogenum
35 reactions and 65 genes.
The model file names no subsystems; reactions are grouped by the subsystem or pathway that their identifiers have in BiGG, VMH, KEGG or MetaCyc, so a group may be only a fragment of its pathway.
Gene identifiers with a prefix, such as azc:AZC_1184, appear to be sequence matches in KEGG and can belong to other species.

- Betaine aldehyde + H2O + NAD ⇌ BET + NADH + 2 H+ in the cytosol. Betaine-Aldehyde Dehydrogenase (EC 1.2.1.8), encoded by azc:AZC_1184 or miz:BAB75_04600 or sno:Snov_3030 or hdi:HDIA_4710 or miz:BAB75_17735 or apra:G3A50_06285 or aua:M673_09335 or miz:BAB75_24070 or anc:GBB76_09075 or star:G3545_24405.
- H2O + NADP + Betaine aldehyde ⇌ NADPH + 2 H+ + BET in the cytosol. P-Cumic Alcohol:Nadp+ Oxidoreductase (EC 1.2.1.8), encoded by azc:AZC_1184 or miz:BAB75_04600 or sno:Snov_3030 or hdi:HDIA_4710 or miz:BAB75_17735 or apra:G3A50_06285 or aua:M673_09335 or miz:BAB75_24070 or anc:GBB76_09075 or star:G3545_24405.
- Creatine + H2O → Urea + Sarcosine in the cytosol. Creatine amidinohydrolase (EC 3.5.3.3), encoded by mamo:A6B35_32655.
- H2O + O2 + Sarcosine → H2O2 + Glycine + Formaldehyde in the cytosol. SARCOX-RXN (EC 1.5.3.1), encoded by sus:Acid_1867 or psb:Psyr_0151.
- L-Serine + Tetrahydrofolate ⇌ H2O + Glycine + 5-10-Methylenetetrahydrofolate in the cytosol. 5,10-Methylenetetrahydrofolate:glycine hydroxymethyltransferase (EC 2.1.2.1), encoded by miz:BAB75_06720.
- Glycine + H+ + Lipoylprotein ⇌ CO2 + S-Aminomethyldihydrolipoylprotein in the cytosol. Glycine-Cleavage Complex (Lipoylprotein), Mitochondrial (EC 1.4.4.2), encoded by miz:BAB75_12960.
- S-Aminomethyldihydrolipoylprotein + Tetrahydrofolate ⇌ NH3 + 5-10-Methylenetetrahydrofolate + Dihydrolipolprotein in the cytosol. S-Aminomethyldihydrolipoylprotein:(6S)-Tetrahydrofolate Aminomethyltransferase (Ammonia-Forming) (EC 2.1.2.10), encoded by naj:B1756_10535 or miz:BAB75_10610 or ssan:NX02_15605.
- Dihydrolipolprotein + NAD ⇌ Lipoylprotein + NADH + H+ in the cytosol. dihydrolipoylprotein:NAD+ oxidoreductase (EC 1.8.1.4), encoded by cgh:CGC50_04720 or lil:LA_2115 or cthm:CFE_2278 or mcg:GL4_0110 or miz:BAB75_23650.
- H2O + phosphoserine → Phosphate + L-Serine in the cytosol. L-O-Phosphoserine phosphohydrolase (EC 3.1.3.3), encoded by miz:BAB75_18155 or tbh:Tbon_00355 or sen:SACE_1188.
- L-Serine + H+ + H2S ⇌ H2O + L-Cysteine in the cytosol. L-Serine Hydro-Lyase (Adding Hydrogen Sulfide, L-Cysteine-Forming) (EC 4.2.1.22), encoded by miz:BAB75_06520.
- L-Serine + Homocysteine ⇌ H2O + (2R)-2-azaniumyl-4-{[(2R)-2-azaniumyl-2-carboxylatoethyl]sulfanyl}butanoate in the cytosol. CYSTATHIONINE-BETA-SYNTHASE-RXN (EC 4.2.1.22), encoded by miz:BAB75_06520.
- H2O + (2R)-2-azaniumyl-4-{[(2R)-2-azaniumyl-2-carboxylatoethyl]sulfanyl}butanoate → NH3 + L-Cysteine + 2-Oxobutyrate in the cytosol. CYSTAGLY-RXN, no gene assigned.
- L-Serine + Indoleglycerol phosphate ⇌ H2O + L-Tryptophan + Glyceraldehyde3-phosphate in the cytosol. Tryptophan Synthase (EC 4.2.1.20), encoded by miz:BAB75_14385 or miz:BAB75_14380.
- L-Serine → NH3 + Pyruvate in the cytosol. L-Serine Ammonia-Lyase (EC 4.2.1.13, 4.3.1.17, 4.3.1.19), encoded by miz:BAB75_14580 or miz:BAB75_06540.
- L-Serine + CDP-diacylglycerol ⇌ CMP + H+ + ps_BS in the cytosol. Cdp-Diacylglycerol:L-Serine 3-Phosphatidyltransferase (EC 2.7.8.8), encoded by miz:BAB75_03810.
- Cystathionine + H2O → NH3 + L-Cysteine + 2-Oxobutyrate in the cytosol. Cystathionine gamma-lyase (EC 4.4.1.1), encoded by miz:BAB75_17550.
- L-Homoserine + NAD ⇌ NADH + H+ + L-Aspartate4-semialdehyde in the cytosol. Homoserine Dehydrogenase (EC 1.1.1.3), encoded by miz:BAB75_07750 or halm:FCF25_09110.
- 4-Phospho-L-aspartate + NADPH + H+ ⇌ L-Aspartate4-semialdehyde + NADP + Phosphate in the cytosol. Aspartate-Semialdehyde Dehydrogenase (EC 1.2.1.11), encoded by miz:BAB75_02235 or kci:CKCE_0405.
- NADP + L-Homoserine ⇌ NADPH + H+ + L-Aspartate4-semialdehyde in the cytosol. Homoserine Dehydrogenase (EC 1.1.1.3), encoded by miz:BAB75_07750 or halm:FCF25_09110.
- L-Glutamate + L-Aspartate4-semialdehyde ⇌ 2-Oxoglutarate + L-2,4-Diaminobutyrate in the cytosol. L-2,4-diaminobutyrate:2-oxoglutarate 4-aminotransferase (EC 2.6.1.-, 2.6.1.76), encoded by miz:BAB75_12105 or miz:BAB75_09100 or scu:SCE1572_25070.
- phosphoserine + 2-Oxoglutarate ⇌ 3-Phosphonooxypyruvate + L-Glutamate in the cytosol. 3Php Transaminase (EC 2.6.1.52), encoded by miz:BAB75_04995.
- NAD + 3-Phosphoglycerate ⇌ NADH + H+ + 3-Phosphonooxypyruvate in the cytosol. Phosphoglycerate Dehydrogenase (EC 1.1.1.95), encoded by miz:BAB75_17645.
- O2 + 2-Oxoglutarate + Ectoine → 5-Hydroxyectoine + CO2 + Succinate in the cytosol. rxn07840 (EC 1.14.11.-, 1.14.11.55), encoded by pfla:Pflav_024210 or miz:BAB75_12095.
- L-2,4-Diaminobutyrate + Acetyl-CoA → N-gamma-Acetyldiaminobutyrate + CoA + H+ in the cytosol. L-2,4-diaminobutyrate acetyltransferase (EC 2.3.1.178), encoded by miz:BAB75_12110 or aey:CDG81_02190.
- N-gamma-Acetyldiaminobutyrate ⇌ Ectoine + H2O in the cytosol. Ectoine hydro-lyase (EC 4.2.1.108), encoded by miz:BAB75_12100.
- Ectoine + H2O ⇌ (2S)-2-acetamido-4-aminobutanoate in the cytosol. R09800 (EC 3.5.4.44), encoded by nno:NONO_c26800 or htq:FRZ44_35360 or hadh:FRZ61_08310 or htq:FRZ44_08400 or pbo:PACID_31230.
- (2S)-2-acetamido-4-aminobutanoate + H2O ⇌ Acetate + L-2,4-Diaminobutyrate in the cytosol. N2-acetyl-L-2,4-diaminobutanoate amidohydrolase (EC 3.5.1.-, 3.5.1.125), encoded by daa:AKL17_0185.
- H+ + L-2,4-Diaminobutyrate → 1,3-Propanediamine + CO2 in the cytosol. L-2,4-diaminobutanoate carboxy-lyase (EC 4.1.1.86), encoded by miz:BAB75_09105.
- NAD + Glycerate ⇌ Hydroxypyruvate + NADH + H+ in the cytosol. D-Glycerate Dehydrogenase (EC 1.1.1.26, 1.1.1.29, 1.1.1.81), encoded by hpel:HZS54_15730 or mul:MUL_1195.
- ATP + L-Homoserine → O-Phospho-L-homoserine + ADP + H+ in the cytosol. ATP:L-homoserine O-phosphotransferase (EC 2.7.1.39), encoded by samb:SAM23877_6292 or mph:MLP_05920 or miz:BAB75_07760.
- H2O + O-Phospho-L-homoserine → Phosphate + L-Threonine in the cytosol. O-Phospho-L-homoserine phospho-lyase (adding water) (EC 4.2.3.1, 4.2.99.2), encoded by miz:BAB75_07755.
- L-Threonine → NH3 + 2-Oxobutyrate in the cytosol. L-serine dehydratase (EC 4.3.1.19), encoded by miz:BAB75_14580 or miz:BAB75_06540.
- D-Serine → NH3 + Pyruvate in the cytosol. D-Serine Ammonia-Lyase (EC 4.3.1.18), encoded by psim:KR76_09390.
- Aminoacetone + H2O + O2 → NH3 + H2O2 + 2-Oxopropanal in the cytosol. Aminoacetone:Oxygen Oxidoreductase(Deaminating) (EC 1.4.3.21, 1.4.3.4), encoded by miz:BAB75_02210 or miz:BAB75_24075 or miz:BAB75_21190.
- ATP + L-Aspartate ⇌ ADP + 4-Phospho-L-aspartate in the cytosol. Aspartate Kinase (EC 2.7.2.4), encoded by miz:BAB75_02230.